# Lipid metabolism > lipid A biosynthesis > lipid-A-disaccharide synthase (LpxB)

Organism: Trochodendron aralioides
Source: MapMan bin assignment (PLAZA 5.0)

Genes assigned to this bin (2):
- TAR629G1527
- TAR629G2547

Identifier: 5.6.4
Parent bin: Lipid metabolism > lipid A biosynthesis
